MapMan bin: Solute transport > carrier-mediated transport > APC superfamily > APC family > amino acid transporter (LAT)
Species: Carica papaya
Database: MapMan bin assignment (PLAZA 5.0)
Identifier: 24.2.3.5.1
Parent bin: Solute transport > carrier-mediated transport > APC superfamily > APC family

Genes assigned to this bin (5):
- Cpa.g.sc106.75
- Cpa.g.sc137.9
- Cpa.g.sc119.72
- Cpa.g.sc14.236
- Cpa.g.sc119.73
